Phosphatidylethanolamine biosynthesis in Phyllostomus discolor

Class: Phospholipid metabolism. Proteins placed by automatic annotation (unreviewed entries).

Sub-pathway: phosphatidylethanolamine from CDP-diacylglycerol
Step 2 of 2: phosphatidylserine decarboxylase (EC 4.1.1.65). Genes: PISD (A0A6J2MSS0)
  a 1,2-diacyl-sn-glycero-3-phospho-L-serine + H(+) = a 1,2-diacyl-sn-glycero-3-phosphoethanolamine + CO2 [RHEA:20828]

Sub-pathway: phosphatidylethanolamine from ethanolamine
Step 2 of 3: ethanolamine-phosphate cytidylyltransferase (EC 2.7.7.14). Genes: PCYT2 (A0A6J2MD19)
  phosphoethanolamine + CTP + H(+) = CDP-ethanolamine + diphosphate [RHEA:24592]

Not placed at a step:
Other members. Genes: PCYT2 (A0A7E6EGK9)
